# Thiamine metabolism - Lysinibacillus agricola
KEGG pathway lagr00730
Organism: Lysinibacillus agricola (Prokaryotes > Bacteria > Bacilli > Lysinibacillus)
Projected from a reference pathway through KEGG orthologs, so not all of it need apply to this organism.
Class: Metabolism > Metabolism of cofactors and vitamins

## Thiamine salvage pathway, HMP/HET => TMP (module M00899, complete in this genome)
1) 5-(2-Hydroxyethyl)-4-methylthiazole => 4-Methyl-5-(2-phosphooxyethyl)thiazole. ATP + 5-(2-Hydroxyethyl)-4-methylthiazole <=> ADP + 4-Methyl-5-(2-phosphooxyethyl)thiazole (R04448, EC 2.7.1.50). Catalysed by hydroxyethylthiazole kinase: thiM (FJQ98_21730).
2) New starting compound: 4-Amino-5-hydroxymethyl-2-methylpyrimidine => 4-Amino-2-methyl-5-(phosphooxymethyl)pyrimidine. ATP + 4-Amino-5-hydroxymethyl-2-methylpyrimidine <=> ADP + 4-Amino-2-methyl-5-(phosphooxymethyl)pyrimidine (R03471, EC 2.7.1.49). Catalysed by hydroxymethylpyrimidine/phosphomethylpyrimidine kinase: thiD (FJQ98_21735).
3) 4-Amino-2-methyl-5-(phosphooxymethyl)pyrimidine => 4-Amino-5-hydroxymethyl-2-methylpyrimidine diphosphate. ATP + 4-Amino-2-methyl-5-(phosphooxymethyl)pyrimidine <=> ADP + 4-Amino-5-hydroxymethyl-2-methylpyrimidine diphosphate (R04509, EC 2.7.4.7). Catalysed by hydroxymethylpyrimidine/phosphomethylpyrimidine kinase: thiD.
4) 4-Amino-5-hydroxymethyl-2-methylpyrimidine diphosphate + 4-Methyl-5-(2-phosphooxyethyl)thiazole => Thiamin monophosphate. 4-Amino-5-hydroxymethyl-2-methylpyrimidine diphosphate + 4-Methyl-5-(2-phosphooxyethyl)thiazole <=> Diphosphate + Thiamin monophosphate (R03223, EC 2.5.1.3). Catalysed by thiamine-phosphate pyrophosphorylase: FJQ98_21740.

## Thiamine biosynthesis, prokaryotes, AIR (+ DXP/tyrosine) => TMP/TPP (module M00127, partly present)
1) Sulfur-carrier protein => Adenylyl-[sulfur-carrier protein]. Sulfur-carrier protein + ATP <=> Adenylyl-[sulfur-carrier protein] + Diphosphate (R07459, EC 2.7.7.73). Catalysed by sulfur carrier protein ThiS adenylyltransferase: FJQ98_02360.
2) Adenylyl-[sulfur-carrier protein] => Thiocarboxy-[sulfur-carrier protein]. [Enzyme]-S-sulfanylcysteine + Adenylyl-[sulfur-carrier protein] + Reduced acceptor <=> AMP + Thiocarboxy-[sulfur-carrier protein] + [Enzyme]-cysteine + Acceptor (R07461, EC 2.8.1.4). Catalysed by tRNA uracil 4-sulfurtransferase: thiI (FJQ98_21750).
3) New starting compound: L-Tyrosine => Iminoglycine. Reaction R10246. No gene is listed for this step.
4) 1-Deoxy-D-xylulose 5-phosphate + Iminoglycine + Thiocarboxy-[sulfur-carrier protein] => 2-[(2R,5Z)-2-Carboxy-4-methylthiazol-5(2H)-ylidene]ethyl phosphate. 1-Deoxy-D-xylulose 5-phosphate + Iminoglycine + Thiocarboxy-[sulfur-carrier protein] <=> 2-[(2R,5Z)-2-Carboxy-4-methylthiazol-5(2H)-ylidene]ethyl phosphate + Sulfur-carrier protein + 2 H2O (R10247, EC 2.8.1.10). Catalysed by thiazole synthase: FJQ98_02355.
5) 2-[(2R,5Z)-2-Carboxy-4-methylthiazol-5(2H)-ylidene]ethyl phosphate <=> 2-(2-Carboxy-4-methylthiazol-5-yl)ethyl phosphate (R09977, EC 5.3.99.10). Catalysed by thiazole tautomerase (transcriptional regulator TenI): FJQ98_02345.
6) New starting compound: Aminoimidazole ribotide => 4-Amino-2-methyl-5-(phosphooxymethyl)pyrimidine. Aminoimidazole ribotide + S-Adenosyl-L-methionine <=> 4-Amino-2-methyl-5-(phosphooxymethyl)pyrimidine + 5'-Deoxyadenosine + L-Methionine + Formate + CO (R03472, EC 4.1.99.17). Catalysed by phosphomethylpyrimidine synthase: thiC (FJQ98_01080).
7) 4-Amino-2-methyl-5-(phosphooxymethyl)pyrimidine => 4-Amino-5-hydroxymethyl-2-methylpyrimidine diphosphate. Reaction R04509 (thiD), as in step 3 of module M00899.
8) 4-Amino-5-hydroxymethyl-2-methylpyrimidine diphosphate + 2-(2-Carboxy-4-methylthiazol-5-yl)ethyl phosphate => Thiamin monophosphate. 4-Amino-5-hydroxymethyl-2-methylpyrimidine diphosphate + 2-(2-Carboxy-4-methylthiazol-5-yl)ethyl phosphate <=> Thiamin monophosphate + Diphosphate + CO2 (R10712, EC 2.5.1.3). Catalysed by thiamine-phosphate pyrophosphorylase: FJQ98_21740.
9) Thiamin monophosphate => Thiamin diphosphate. Reaction R00617. No gene is listed for this step.

## Further reactions
  Thiamin monophosphate => Thiamine. Thiamin monophosphate + H2O <=> Thiamine + Orthophosphate (R02135, EC 3.1.3.100). Catalysed by ribosome biogenesis GTPase / thiamine phosphate phosphatase: rsgA (FJQ98_05850), rsgA (FJQ98_13150), rsgA (FJQ98_24390).
  Thiamine => Thiamin diphosphate. ATP + Thiamine <=> AMP + Thiamin diphosphate (R00619, EC 2.7.6.2). Catalysed by thiamine pyrophosphokinase: FJQ98_05860.
  Thiamin diphosphate => Thiamin monophosphate. Thiamin diphosphate + H2O <=> Thiamin monophosphate + Orthophosphate (R00615, EC 3.6.1.-). Catalysed by ribosome biogenesis GTPase / thiamine phosphate phosphatase: rsgA.
  Thiamin diphosphate => Thiamin triphosphate. Thiamin diphosphate + ADP <=> Thiamin triphosphate + AMP (R11319, EC 2.7.4.3). Catalysed by adenylate kinase: FJQ98_25490.
  D-Glyceraldehyde 3-phosphate + Pyruvate => 1-Deoxy-D-xylulose 5-phosphate. Pyruvate + D-Glyceraldehyde 3-phosphate <=> 1-Deoxy-D-xylulose 5-phosphate + CO2 (R05636, EC 2.2.1.7). Catalysed by 1-deoxy-D-xylulose-5-phosphate synthase: FJQ98_18050.
  [Enzyme]-cysteine + L-Cysteine => [Enzyme]-S-sulfanylcysteine. [Enzyme]-cysteine + L-Cysteine <=> [Enzyme]-S-sulfanylcysteine + L-Alanine (R07460, EC 2.8.1.7). Catalysed by cysteine desulfurase: FJQ98_19995, FJQ98_21755, FJQ98_22430.

## Modules complete in this genome
  Thiamine salvage pathway, HMP/HET => TMP (M00899)
